Organism: Puccinia graminis f. sp. tritici CRL 75-36-700-3. Proteins placed by automatic annotation (unreviewed entries).

Sub-pathway: chorismate from D-erythrose 4-phosphate and phosphoenolpyruvate
Step 1 of 7: 3-deoxy-7-phosphoheptulonate synthase (EC 2.5.1.54). Genes: PGTG_00138 (E3JR42)
  D-erythrose 4-phosphate + phosphoenolpyruvate + H2O = 7-phospho-2-dehydro-3-deoxy-D-arabino-heptonate + phosphate [RHEA:14717]
Step 6 of 7: 3-phosphoshikimate 1-carboxyvinyltransferase (EC 2.5.1.19); 3-dehydroquinate synthase (EC 4.2.3.4); 3-dehydroquinate dehydratase (EC 4.2.1.10); shikimate dehydrogenase (NADP(+)) (EC 1.1.1.25); shikimate kinase (EC 2.7.1.71). Genes: PGTG_04545 (E3K2M0), PGTG_13928 (E3KTD2), PGTG_19855 (E3LB95)
  3-phosphoshikimate + phosphoenolpyruvate = 5-O-(1-carboxyvinyl)-3-phosphoshikimate + phosphate [RHEA:21256]
  7-phospho-2-dehydro-3-deoxy-D-arabino-heptonate = 3-dehydroquinate + phosphate [RHEA:21968]
  3-dehydroquinate = 3-dehydroshikimate + H2O [RHEA:21096]
  shikimate + NADP(+) = 3-dehydroshikimate + NADPH + H(+) [RHEA:17737]
  shikimate + ATP = 3-phosphoshikimate + ADP + H(+) [RHEA:13121]
Step 7 of 7: chorismate synthase (EC 4.2.3.5). Genes: PGTG_08891 (E3KEG2)
  5-O-(1-carboxyvinyl)-3-phosphoshikimate = chorismate + phosphate [RHEA:21020]

Pathway: chorismate biosynthesis (metabolic intermediate biosynthesis) in Puccinia graminis f. sp. tritici CRL 75-36-700-3.
